One subsystem of Gut microbiome atlas model msp_0348, a genome-scale metabolic model of unclassified Catabacter (metagenomic species pangenome msp_0348): 6 reactions.
The model file names no subsystems; reactions are grouped by the subsystem or pathway that their identifiers have in BiGG, VMH, KEGG or MetaCyc, so a group may be only a fragment of its pathway.

- L-Asparagine → H2O + L-3-Cyanoalanine in the cytosol. L-Asparagine hydro-lyase (EC 4.2.1.65), no gene assigned.
- 2 H2O + L-3-Cyanoalanine ⇌ NH3 + L-Aspartate in the cytosol. 3-Cyano-L-alanine aminohydrolase (EC 3.5.5.4), no gene assigned.
- L-Glutamate + L-3-Cyanoalanine ⇌ H2O + gamma-Glutamyl-beta-cyanoalanine in the cytosol. (5-Glutamyl)-peptide:amino-acid 5-glutamyltransferase (EC 2.3.2.2), no gene assigned.
- H2O + (R)-Amygdalin → D-Glucose + (R)-Prunasin in the cytosol. amygdalin beta-glucosidase (EC 3.2.1.117), no gene assigned.
- H2O + (R)-Prunasin → D-Glucose + Mandelonitrile in the cytosol. (R)-Prunasin beta-D-glucohydrolase (EC 3.2.1.118), no gene assigned.
- L-Glutamate + 3-Aminopropiononitrile ⇌ H2O + gamma-Glutamyl-3-aminopropiononitrile in the cytosol. gamma-Glutamyl-beta-aminopropiononitrile amidohydrolase (EC 2.3.2.2), no gene assigned.

Subsystem: Cyanoamino acid metabolism